Organism: Sulfodiicoccus acidiphilus. Proteins placed by automatic annotation (unreviewed entries).

Sub-pathway: sulfite from sulfate
Step 1 of 3: sulfate adenylyltransferase (EC 2.7.7.4). Genes: sat (HS1genome_0498, A0A348B1Q7)
  sulfate + ATP + H(+) = adenosine 5'-phosphosulfate + diphosphate [RHEA:18133]

Pathway: hydrogen sulfide biosynthesis (sulfur metabolism) in Sulfodiicoccus acidiphilus.
